Coenzyme metabolism > pyridoxalphosphate biosynthesis > salvage biosynthetic pathway
Oryza sativa Kitaake, MapMan bin assignment (PLAZA 5.0)

Identifier: 7.7.2
Parent bin: Coenzyme metabolism > pyridoxalphosphate biosynthesis
Child terms with annotated genes: Coenzyme metabolism > pyridoxalphosphate biosynthesis > salvage biosynthetic pathway > pyridoxal kinase (SNO1/SOS4) (1)

Coenzyme metabolism > pyridoxalphosphate biosynthesis > salvage biosynthetic pathway > pyridoxal kinase (SNO1/SOS4) (1):
- OsKitaake12g201400
